Pathway: Quorum sensing - Flavobacterium plurextorum
KEGG pathway fplu02024
Organism: Flavobacterium plurextorum (Prokaryotes > Bacteria > Bacteroidota > Flavobacterium)
The steps and any description are KEGG's general ones. This genome's genes are matched to them by orthology.
Class: Cellular Processes > Cellular community - prokaryotes

Genes:
  NLG42_23560: anthranilate synthase component I family protein [K01657; EC 4.1.3.27]
  NLG42_23570: aminodeoxychorismate/anthranilate synthase component II [K01658; EC 4.1.3.27]
  NLG42_11760: PhzF family phenazine biosynthesis protein [K06998; EC 5.3.3.17]
  NLG42_21210: response regulator transcription factor [K20264]
  NLG42_22720: AMP-dependent synthetase/ligase [K01897; EC 6.2.1.3]
  ribA (NLG42_21930): GTP cyclohydrolase II RibA [K01497; EC 3.5.4.25]
  ribD (NLG42_24330): bifunctional diaminohydroxyphosphoribosylaminopyrimidine deaminase/5-amino-6-(5-phosphoribosylamino)uracil reductase RibD [K11752; EC 3.5.4.26, 1.1.1.193]
  NLG42_05960: efflux RND transporter periplasmic adaptor subunit [K18306]
  NLG42_18575: efflux transporter outer membrane subunit [K18139]
  NLG42_04255: efflux transporter outer membrane subunit [K18139]
  NLG42_05340: peptidase domain-containing ABC transporter [K20344]
  yidC (NLG42_12455): membrane protein insertase YidC [K03217]
  secDF (NLG42_11805): protein translocase subunit SecDF [K12257]
  secE (NLG42_10040): preprotein translocase subunit SecE [K03073]
  secG (NLG42_08880): preprotein translocase subunit SecG [K03075]
  secY (NLG42_01730): preprotein translocase subunit SecY [K03076]
  yajC (NLG42_11530): preprotein translocase subunit YajC [K03210]
  secA (NLG42_24075): preprotein translocase subunit SecA [K03070; EC 7.4.2.8]
  ftsY (NLG42_23955): signal recognition particle-docking protein FtsY [K03110]
  ffh (NLG42_01155): signal recognition particle protein [K03106; EC 3.6.5.4]
